Gut microbiome atlas model msp_0887: One carbon pool by folate
Organism: unclassified Lachnospiraceae (metagenomic species pangenome msp_0887)
15 reactions.
The model file names no subsystems; reactions are grouped by the subsystem or pathway that their identifiers have in BiGG, VMH, KEGG or MetaCyc, so a group may be only a fragment of its pathway.

1. 5,6,7,8-Tetrahydrofolate:NAD+ oxidoreductase (rxn00684), EC 1.5.1.3
   NADH + H+ + Dihydrofolate -> NAD + Tetrahydrofolate  (cytosol)

2. Formate:tetrahydrofolate ligase (ADP-forming) (rxn00690), EC 3.5.4.9, 6.3.4.3
   ATP + Formate + Tetrahydrofolate -> ADP + Phosphate + 10-Formyltetrahydrofolate  (cytosol)

3. 5,10-Methenyltetrahydrofolate 5-hydrolase(decyclizing) (rxn01211), EC 3.5.4.9, 6.3.4.3
   H2O + 5-10-Methenyltetrahydrofolate <-> H+ + 10-Formyltetrahydrofolate  (cytosol)

4. 10-Formyltetrahydrofolate:L-methionyl-tRNA N-formyltransferase (rxn06538), EC 2.1.2.9
   10-Formyltetrahydrofolate + L-Methionyl-tRNA -> H+ + Tetrahydrofolate + N-Formylmethionyl-tRNA  (cytosol)

5. dihydrofolate reductase (rxn12649), EC 1.5.1.3
   2 NADP + Tetrahydrofolate -> 2 NADPH + 2 H+ + Folate  (cytosol)

6. 5,6,7,8-Tetrahydrofolate:NAD+ oxidoreductase (rxn14120), EC 1.5.1.3
   2 NAD + Tetrahydrofolate <-> 2 NADH + 2 H+ + Folate  (cytosol)

7. 5,6,7,8-Tetrahydrofolate:NADP+ oxidoreductase (rxn00686), EC 1.5.1.3
   NADPH + H+ + Dihydrofolate -> NADP + Tetrahydrofolate  (cytosol)

8. 5,10-methylenetetrahydrofolate:NADP+ oxidoreductase (rxn00907), EC 1.5.1.5
   NADP + 5-10-Methylenetetrahydrofolate <-> NADPH + 5-10-Methenyltetrahydrofolate  (cytosol)

9. rxn03005, EC 2.1.2.2
   H2O + 5-10-Methenyltetrahydrofolate + GAR -> 2 H+ + Tetrahydrofolate + N-Formyl-GAR  (cytosol)

10. 5-methyltetrahydrofolate:NADP+ oxidoreductase (rxn00910), EC 1.5.1.20, 1.7.99.5
   NADPH + H+ + 5-10-Methylenetetrahydrofolate -> NADP + 5-Methyltetrahydrofolate  (cytosol)

11. Dihydrofolate:NAD+ oxidoreductase (rxn01601), EC 1.5.1.3
   NAD + Dihydrofolate -> NADH + H+ + Folate  (cytosol)

12. Dihydrofolate:NADP+ oxidoreductase (rxn01602), EC 1.5.1.3
   NADP + Dihydrofolate -> NADPH + H+ + Folate  (cytosol)

13. 5-Formiminotetrahydrofolate ammonia-lyase (cyclizing) (rxn01654), EC 4.3.1.4
   2 H+ + 5-Formiminotetrahydrofolate -> NH3 + 5-10-Methenyltetrahydrofolate  (cytosol)

14. 5-Formyltetrahydrofolate:L-glutamate N-formiminotransferase (rxn02283), EC 2.1.2.5
   L-Glutamate + 5-Formyltetrahydrofolate -> H+ + Tetrahydrofolate + N-Formyl-L-glutamate  (cytosol)

15. 5-methyltetrahydrofolate:NAD+ oxidoreductase (rxn04954), EC 1.5.1.20
   NADH + H+ + 5-10-Methylenetetrahydrofolate -> NAD + 5-Methyltetrahydrofolate  (cytosol)